# Valine, leucine and isoleucine degradation - Thiopseudomonas alkaliphila
KEGG pathway pbb00280
Organism: Thiopseudomonas alkaliphila (Prokaryotes > Bacteria > other Gammaproteobacteria > Thiopseudomonas)
Genes are placed on KEGG's reference pathway by orthology. The organism may not use every step.
Class: Metabolism > Amino acid metabolism

Leucine degradation, leucine => acetoacetate + acetyl-CoA (module M00036, partly present)
(1) L-Leucine <=> 4-Methyl-2-oxopentanoate. Reaction R01090. No gene is listed for this step.
(2) 4-Methyl-2-oxopentanoate + Enzyme N6-(lipoyl)lysine => [Dihydrolipoyllysine-residue (2-methylpropanoyl)transferase] S-(3-methylbutanoyl)dihydrolipoyllysine. 4-Methyl-2-oxopentanoate + Thiamin diphosphate <=> 3-Methyl-1-hydroxybutyl-ThPP + CO2 (R07601, EC 1.2.4.4). Catalysed by 2-oxoisovalerate dehydrogenase E1 component subunit alpha: AKN87_10650; 2-oxoisovalerate dehydrogenase E1 component subunit beta: AKN87_10645. Then: 3-Methyl-1-hydroxybutyl-ThPP + Enzyme N6-(lipoyl)lysine <=> [Dihydrolipoyllysine-residue (2-methylpropanoyl)transferase] S-(3-methylbutanoyl)dihydrolipoyllysine + Thiamin diphosphate (R07602, EC 1.2.4.4). Catalysed by 2-oxoisovalerate dehydrogenase E1 component subunit alpha: AKN87_10650; 2-oxoisovalerate dehydrogenase E1 component subunit beta: AKN87_10645.
(3) [Dihydrolipoyllysine-residue (2-methylpropanoyl)transferase] S-(3-methylbutanoyl)dihydrolipoyllysine => 3-Methylbutanoyl-CoA + Enzyme N6-(dihydrolipoyl)lysine. 3-Methylbutanoyl-CoA + Enzyme N6-(dihydrolipoyl)lysine <=> CoA + [Dihydrolipoyllysine-residue (2-methylpropanoyl)transferase] S-(3-methylbutanoyl)dihydrolipoyllysine (R04097, EC 2.3.1.168). Catalysed by 2-oxoisovalerate dehydrogenase E2 component (dihydrolipoyl transacylase): AKN87_10640.
(4) Enzyme N6-(dihydrolipoyl)lysine => Enzyme N6-(lipoyl)lysine. Enzyme N6-(dihydrolipoyl)lysine + NAD+ <=> Enzyme N6-(lipoyl)lysine + NADH + H+ (R07618, EC 1.8.1.4). Catalysed by dihydrolipoyl dehydrogenase: AKN87_02570, AKN87_04720.
(5) From the product of step 3: 3-Methylbutanoyl-CoA => 3-Methylcrotonyl-CoA. 3-Methylbutanoyl-CoA + FAD <=> 3-Methylcrotonyl-CoA + FADH2 (R04095, EC 1.3.8.4). Catalysed by isovaleryl-CoA dehydrogenase: AKN87_04650.
(6) 3-Methylcrotonyl-CoA => 3-Methylglutaconyl-CoA. ATP + 3-Methylcrotonyl-CoA + HCO3- <=> ADP + Orthophosphate + 3-Methylglutaconyl-CoA (R04138, EC 6.4.1.4). Catalysed by 3-methylcrotonyl-CoA carboxylase alpha subunit: AKN87_04665; 3-methylcrotonyl-CoA carboxylase beta subunit: AKN87_04655.
(7) 3-Methylglutaconyl-CoA <=> (S)-3-Hydroxy-3-methylglutaryl-CoA. (S)-3-Hydroxy-3-methylglutaryl-CoA <=> 3-Methylglutaconyl-CoA + H2O (R02085, EC 4.2.1.18). Catalysed by methylglutaconyl-CoA hydratase: AKN87_04660.
(8) (S)-3-Hydroxy-3-methylglutaryl-CoA => Acetoacetate. (S)-3-Hydroxy-3-methylglutaryl-CoA <=> Acetyl-CoA + Acetoacetate (R01360, EC 4.1.3.4). Catalysed by hydroxymethylglutaryl-CoA lyase: AKN87_04670.

Further reactions
* 3-Methyl-2-oxobutanoic acid + Thiamin diphosphate => 2-Methyl-1-hydroxypropyl-ThPP. 3-Methyl-2-oxobutanoic acid + Thiamin diphosphate <=> 2-Methyl-1-hydroxypropyl-ThPP + CO2 (R07599, EC 1.2.4.4). Catalysed by 2-oxoisovalerate dehydrogenase E1 component subunit alpha: AKN87_10650; 2-oxoisovalerate dehydrogenase E1 component subunit beta: AKN87_10645.
* 2-Methyl-1-hydroxypropyl-ThPP + Enzyme N6-(lipoyl)lysine <=> [Dihydrolipoyllysine-residue (2-methylpropanoyl)transferase] S-(2-methylpropanoyl)dihydrolipoyllysine + Thiamin diphosphate (R07600, EC 1.2.4.4). Catalysed by 2-oxoisovalerate dehydrogenase E1 component subunit alpha: AKN87_10650; 2-oxoisovalerate dehydrogenase E1 component subunit beta: AKN87_10645.
* (S)-3-Methyl-2-oxopentanoic acid + Thiamin diphosphate => 2-Methyl-1-hydroxybutyl-ThPP. (S)-3-Methyl-2-oxopentanoic acid + Thiamin diphosphate <=> 2-Methyl-1-hydroxybutyl-ThPP + CO2 (R07603, EC 1.2.4.4). Catalysed by 2-oxoisovalerate dehydrogenase E1 component subunit alpha: AKN87_10650; 2-oxoisovalerate dehydrogenase E1 component subunit beta: AKN87_10645.
* Enzyme N6-(lipoyl)lysine + 2-Methyl-1-hydroxybutyl-ThPP => [Dihydrolipoyllysine-residue (2-methylpropanoyl)transferase] S-(2-methylbutanoyl)dihydrolipoyllysine + Thiamin diphosphate. 2-Methyl-1-hydroxybutyl-ThPP + Enzyme N6-(lipoyl)lysine <=> [Dihydrolipoyllysine-residue (2-methylpropanoyl)transferase] S-(2-methylbutanoyl)dihydrolipoyllysine + Thiamin diphosphate (R07604, EC 1.2.4.4). Catalysed by 2-oxoisovalerate dehydrogenase E1 component subunit alpha: AKN87_10650; 2-oxoisovalerate dehydrogenase E1 component subunit beta: AKN87_10645.
* [Dihydrolipoyllysine-residue (2-methylpropanoyl)transferase] S-(2-methylbutanoyl)dihydrolipoyllysine => (S)-2-Methylbutanoyl-CoA + Enzyme N6-(dihydrolipoyl)lysine. (S)-2-Methylbutanoyl-CoA + Enzyme N6-(dihydrolipoyl)lysine <=> CoA + [Dihydrolipoyllysine-residue (2-methylpropanoyl)transferase] S-(2-methylbutanoyl)dihydrolipoyllysine (R03174, EC 2.3.1.168). Catalysed by 2-oxoisovalerate dehydrogenase E2 component (dihydrolipoyl transacylase): AKN87_10640.
* 2-Methylbut-2-enoyl-CoA => (2S,3S)-3-Hydroxy-2-methylbutanoyl-CoA. (2S,3S)-3-Hydroxy-2-methylbutanoyl-CoA <=> 2-Methylbut-2-enoyl-CoA + H2O (R04204, EC 4.2.1.17). Catalysed by 3-hydroxyacyl-CoA dehydrogenase / enoyl-CoA hydratase / 3-hydroxybutyryl-CoA epimerase / enoyl-CoA isomerase: fadB (AKN87_05095).
* (2S,3S)-3-Hydroxy-2-methylbutanoyl-CoA <=> 2-Methylacetoacetyl-CoA. (2S,3S)-3-Hydroxy-2-methylbutanoyl-CoA + NAD+ <=> 2-Methylacetoacetyl-CoA + NADH + H+ (R04203, EC 1.1.1.35). Catalysed by 3-hydroxyacyl-CoA dehydrogenase / enoyl-CoA hydratase / 3-hydroxybutyryl-CoA epimerase / enoyl-CoA isomerase: fadB.
* 2-Methylacetoacetyl-CoA => Propanoyl-CoA + Acetyl-CoA. Propanoyl-CoA + Acetyl-CoA <=> CoA + 2-Methylacetoacetyl-CoA (R00927, EC 2.3.1.16). Catalysed by acetyl-CoA acyltransferase: fadA (AKN87_05090).
* Acetyl-CoA <=> Acetoacetyl-CoA. 2 Acetyl-CoA <=> CoA + Acetoacetyl-CoA (R00238, EC 2.3.1.16, 2.3.1.9). Catalysed by acetyl-CoA C-acetyltransferase: AKN87_05525, AKN87_05870, AKN87_10570; acetyl-CoA acyltransferase: fadA.
* [Dihydrolipoyllysine-residue (2-methylpropanoyl)transferase] S-(2-methylpropanoyl)dihydrolipoyllysine => 2-Methylpropanoyl-CoA + Enzyme N6-(dihydrolipoyl)lysine. 2-Methylpropanoyl-CoA + Enzyme N6-(dihydrolipoyl)lysine <=> CoA + [Dihydrolipoyllysine-residue (2-methylpropanoyl)transferase] S-(2-methylpropanoyl)dihydrolipoyllysine (R02662, EC 2.3.1.168). Catalysed by 2-oxoisovalerate dehydrogenase E2 component (dihydrolipoyl transacylase): AKN87_10640.
* 2-Methylprop-2-enoyl-CoA => (S)-3-Hydroxyisobutyryl-CoA. 2-Methylprop-2-enoyl-CoA + H2O <=> (S)-3-Hydroxyisobutyryl-CoA (R04224, EC 4.2.1.17). Catalysed by 3-hydroxyacyl-CoA dehydrogenase / enoyl-CoA hydratase / 3-hydroxybutyryl-CoA epimerase / enoyl-CoA isomerase: fadB.
* (S)-3-Hydroxyisobutyrate <=> (S)-Methylmalonate semialdehyde. (S)-3-Hydroxyisobutyrate + NAD+ <=> (S)-Methylmalonate semialdehyde + NADH + H+ (R05066, EC 1.1.1.31). Catalysed by 3-hydroxyisobutyrate dehydrogenase: AKN87_05555.
* 3-Methylcrotonyl-CoA <=> 3-Hydroxyisovaleryl-CoA. 3-Hydroxyisovaleryl-CoA <=> 3-Methylcrotonyl-CoA + H2O (R04137, EC 4.2.1.17). Catalysed by 3-hydroxyacyl-CoA dehydrogenase / enoyl-CoA hydratase / 3-hydroxybutyryl-CoA epimerase / enoyl-CoA isomerase: fadB.
* Acetoacetate <=> Acetoacetyl-CoA. Succinyl-CoA + Acetoacetate <=> Succinate + Acetoacetyl-CoA (R00410, EC 2.8.3.5). Catalysed by 3-oxoacid CoA-transferase subunit A: AKN87_04675; 3-oxoacid CoA-transferase subunit B: AKN87_04680.
* 2-Methyl-3-oxopropanoate => Propanoyl-CoA. 2-Methyl-3-oxopropanoate + CoA + NAD+ <=> Propanoyl-CoA + CO2 + NADH + H+ (R00922, EC 1.2.1.27). Catalysed by malonate-semialdehyde dehydrogenase (acetylating) / methylmalonate-semialdehyde dehydrogenase: AKN87_07865, AKN87_05550.
* L-3-Aminoisobutanoate <=> (S)-Methylmalonate semialdehyde. L-Alanine + (S)-Methylmalonate semialdehyde <=> Pyruvate + L-3-Aminoisobutanoate (R04187, EC 2.6.1.18). Catalysed by beta-alanine--pyruvate transaminase: AKN87_07860.
